AGORA2 Lachnospiraceae nov ERR1204066: Fructose and mannose metabolism
Organism: Lachnospiraceae nov ERR1204066
3 reactions and 3 genes.
Reactions are grouped by the subsystem they have in other AGORA2 strains.

1. D-Fructose 1-Phosphate D-Glyceraldehyde-3-Phosphate-Lyase (FBA2), EC 4.1.2.13
   D-Fructose 1-phosphate ⇌ Dihydroxyacetone phosphate + D-Glyceraldehyde  (cytoplasm)
   Genes: ERR1204066.contigs.RAST.CDS.63

2. Hexokinase (D-Fructose:ATP) (HEX7), EC 2.7.1.1, 2.7.1.4
   ATP + D-Fructose → ADP + D-Fructose 6-phosphate + H+  (cytoplasm)
   Genes: ERR1204066.contigs.RAST.CDS.2284

3. Mannose-6-Phosphate Isomerase (MAN6PI), EC 5.3.1.8
   D-Mannose 6-phosphate ⇌ D-Fructose 6-phosphate  (cytoplasm)
   Genes: ERR1204066.contigs.RAST.CDS.1618

Genes: ERR1204066.contigs.RAST.CDS.63, ERR1204066.contigs.RAST.CDS.2284, ERR1204066.contigs.RAST.CDS.1618